Target: Zyx
Organism: Rattus norvegicus (translated from human by orthology)
Identifier: D4A7U1

Regulation collected from pathway and interaction resources:
- Cdk1 (Cyclin-dependent kinase 1) activates Zyx [NetworKIN, PhosphoNetworks, SIGNOR, Wang; PMID 17570479, 10831611]
- Hipk3 acts on Zyx [HPRD, PhosphoPoint, SPIKE; PMID 15231748, 16713569]
- Lats1 activates Zyx [HPRD, IntAct, Lit-BM-17, PhosphoNetworks, PhosphoPoint, SPIKE, Wang; PMID 10831611, 16713569]
- Akt1 (RAC-alpha serine/threonine-protein kinase) inhibits Zyx [HPRD, PhosphoSite, SIGNOR, iPTMnet, phosphoELM; PMID 17572661]
- Gsk3b activates Zyx [NetworKIN, PhosphoNetworks, Wang; PMID 17570479]
- Wnk1 activates Zyx [PhosphoNetworks, SPIKE, Wang; PMID 20936779]
- Signalling regulators without a cited paper, each activates Zyx: A0A0G2K8L3, A0A8I6AVK6, A6JH03, A6K295, A6K4V7, Aurkb, Bmp2k, Cdk18, Cdk5, Cdk7, Clk4, Csnk1g2, Dmpk, Dyrk1b, Grk5, Mapkapk5, Nek2l1, Nek3, Pim2, Prkaa2, Prkaca, Raf1, Rps6ka1, Rps6ka2, Rps6ka4, Stk4, Tesk2, Tgfbr2, Tnni3k, Uhmk1, Ulk3, Wee1 [PhosphoNetworks, Wang]; A6HND0, A6HQ28, A6J6S3, Btk, Camkk1, Cdh1, Clk2, Ctnna1, Ctnnb1, Ctnnd1, Fgfr2, Fgfr4, Fgr, Fyn, Jup, Lck, Map2k7, Prkca, Prkci, Prkcz, Ptk2, Ptk2b, Trib3, Tyk2 [Wang]
- Signalling regulators without a cited paper, each acts on Zyx: Cdk2 [HPRD, PhosphoSite, iPTMnet, phosphoELM]
- Ctnnb1 induces transcription of Zyx [TFactS; PMID 16132617]
- Smad3 (SMAD family member 3) induces transcription of Zyx [ExTRI, NTNU.Curated; PMID 22778267]
- Binding partners, no direction known: A0A8I5ZZ91 [HINT, HPRD, LMPID, Lit-BM-17, SPIKE; PMID 11423549, 15004028, 16713569]; A0A8I6G1X8 [Adhesome, HINT, HPRD, LMPID, Lit-BM-17, Wang; PMID 15004028, 22665060]; Actb [Adhesome, KEGG, Wang; PMID 10592173]; Actn1 [Adhesome, BioGRID, Cui2007, HINT, HPRD, Lit-BM-17, SPIKE, Wang; PMID 10224105, 10592173, 11423549, 1541635, 16713569]; Actn4 [KEGG, Wang]; Atxn1 [HPRD, SPIKE; PMID 16713569]; Bcar1 [Adhesome, Wang; PMID 11782456]; Bspry [HINT, HPRD; PMID 10978534, 11423549]; Cass4 [HuRI, IntAct; PMID 31413325, 32296183]; Csrp1 [Adhesome, Wang; PMID 1469049, 9560318]; Evl [HINT, HuRI, IntAct; PMID 33961781, 32296183]; Fn1 [Lit-BM-17, Wang; PMID 19738201]; Nedd9 [Adhesome, HPRD, Wang; PMID 11782456]; Rph3al [HPRD, SPIKE; PMID 9367993, 16713569]; Rtn4ip1 [HuRI, IntAct; PMID 29892012, 31515488, 32296183]; Srebf2 [SPIKE; PMID 20936779]; Tes [Adhesome, HPRD, Wang; PMID 12571287, 12695497]; Tuft1 [HINT, IntAct; PMID 33961781, 29892012, 31515488]; Vav1 [Adhesome, HPRD, SPIKE, Wang; PMID 8622875, 16713569]; Vav3 [Adhesome, HPRD, SPIKE, Wang; PMID 8622875, 16713569]